Target: Fam72a
Organism: Mus musculus (translated from human by orthology)
Evidence: text mining, prediction, high-throughput screens or automatic expansion of pathway diagrams; not curated as such by hand
Identifier: Q8BFZ8
Protein name: Protein FAM72A

Text-mined or predicted regulation:
Transcription factors without a cited paper, each regulates transcription of Fam72a: Cebpa, E2f1, Fos, Foxp1, Mitf, Prdm14, Stat1 [PAZAR, DoRothEA confidence D]; Sp1 [ENCODE-proximal]